Aeromonas_bestiarum_S9_bc9_testmultiplegenomes (TheMEMOLab/SalmonMicrobialGenomeAtlas_SMGA): Peptidoglycan biosynthesis
Organism: Aeromonas bestiarum
7 reactions and 5 genes.
The model file names no subsystems; reactions are grouped by the subsystem or pathway that their identifiers have in BiGG, VMH, KEGG or MetaCyc, so a group may be only a fragment of its pathway.

- ATP + D-Alanyl-D-alanine + UDP-N-acetylmuramoyl-L-alanyl-gamma-D-glutamyl-L-lysine => H+ + ADP + Phosphate + UDP-N-acetylmuramoyl-L-alanyl-gamma-D-glutamyl-L-lysyl-D-alanyl-D-alanine in the cytosol. UDP N acetylmuramoyl L alanyl D glutamyl L lysine alanyl D alanine (EC 6.3.2.10), encoded by Aeromonas_bestiarum_S9_bc9__testmultiplegenomes.RAST.CDS.4105.
- UDP-N-acetylmuramoyl-L-alanyl-gamma-D-glutamyl-L-lysyl-D-alanyl-D-alanine + Undecaprenyl phosphate <=> UMP + Undecaprenyl-diphospho-N-acetylmuramoyl-L-alanyl-gamma-D-glutamyl-L-lysyl-D-alanyl-D-alanine in the cytosol. UDPMurAcoyl L Ala D gamma Glu L Lys D Ala D Ala undecaprenyl phosphate phospho N acetylmuramoyl pentapeptide transferase (EC 2.7.8.13), encoded by Aeromonas_bestiarum_S9_bc9__testmultiplegenomes.RAST.CDS.4106.
- UDP-N-acetyl-D-glucosamine + Undecaprenyl-diphospho-N-acetylmuramoyl-L-alanyl-gamma-D-glutamyl-L-lysyl-D-alanyl-D-alanine <=> UDP + Undecaprenyl-diphospho-N-acetylmuramoyl-(N-acetylglucosamine)-L-alanyl-gamma-D-glutamyl-L-lysyl-D-alanyl-D-alanine in the cytosol. UDP N acetyl D glucosamine N acetyl alpha D muramyloyl L Ala gamma D Glu L Lys D Ala D Ala diphosphoundecaprenol 4 beta N acetylglucosaminlytransferase (EC 2.4.1.227), encoded by Aeromonas_bestiarum_S9_bc9__testmultiplegenomes.RAST.CDS.4109.
- ATP + Ammonium + Undecaprenyl-diphospho-N-acetylmuramoyl-(N-acetylglucosamine)-L-alanyl-gamma-D-glutamyl-L-lysyl-D-alanyl-D-alanine => H+ + ADP + Phosphate + Undecaprenyl-diphospho-N-acetylmuramoyl-(N-acetylglucosamine)-L-alanyl-D-isoglutaminyl-L-lysyl-D-alanyl-D-alanine in the cytosol. Undecaprenyl diphospho N acetylmuramoyl N acetylglucosamine L alanyl gamma D glutamyl L lysyl D alanyl D alanine ammonia ligase ADP forming (EC 6.3.5.-), encoded by Aeromonas_bestiarum_S9_bc9__testmultiplegenomes.RAST.CDS.3427.
- UDP-N-acetylmuramoyl-L-alanyl-D-glutamyl-meso-2,6-diaminopimeloyl-D-alanyl-D-alanine + Undecaprenyl phosphate <=> UMP + Undecaprenyl-diphospho-N-acetylmuramoyl-L-alanyl-D-glutamyl-meso-2,6-diaminopimeloyl-D-alanyl-D-alanine in the cytosol. UDP N acetylmuramoyl L alanyl gamma D glutamyl meso 2 6 diaminopimeloyl D alanyl D alanine undecaprenyl phosphate phospho N acetylmuramoyl pentapeptide transferase (EC 2.7.8.13), encoded by Aeromonas_bestiarum_S9_bc9__testmultiplegenomes.RAST.CDS.4106.
- UDP-N-acetyl-D-glucosamine + Undecaprenyl-diphospho-N-acetylmuramoyl-L-alanyl-D-glutamyl-meso-2,6-diaminopimeloyl-D-alanyl-D-alanine <=> UDP + Undecaprenyl-diphospho-N-acetylmuramoyl-(N-acetylglucosamine)-L-ala-D-glu-meso-2,6-diaminopimeloyl-D-ala-D-ala in the cytosol. UDP N acetyl D glucosamine undecaprenyl diphospho N acetylmuramoyl L alanyl gamma D glutamyl meso 2 6 diaminopimeloyl D alanyl D alanine 4 beta N acetylglucosaminlytransferase (EC 2.4.1.227), encoded by Aeromonas_bestiarum_S9_bc9__testmultiplegenomes.RAST.CDS.4109.
- H2O + Undecaprenyl diphosphate => 2 H+ + Phosphate + Undecaprenyl phosphate in the cytosol. undecaprenyl diphosphate phosphohydrolase (EC 3.6.1.27), encoded by Aeromonas_bestiarum_S9_bc9__testmultiplegenomes.RAST.CDS.3841.

Genes: Aeromonas_bestiarum_S9_bc9__testmultiplegenomes.RAST.CDS.4105, Aeromonas_bestiarum_S9_bc9__testmultiplegenomes.RAST.CDS.3427, Aeromonas_bestiarum_S9_bc9__testmultiplegenomes.RAST.CDS.4109, Aeromonas_bestiarum_S9_bc9__testmultiplegenomes.RAST.CDS.3841, Aeromonas_bestiarum_S9_bc9__testmultiplegenomes.RAST.CDS.4106